# KEGG_KINESIN_FAMILY_MEMBER_22

Organism: Populus trichocarpa
Source: PlantGSEA

kinesin family member 22

Genes (1):
- Potri.006G085300
